MapMan bin: Lipid metabolism > glycerolipid biosynthesis > phosphatidylglycerol > phosphatidylglycerophosphate synthase (PGPS)
Species: Solanum lycopersicum
Database: MapMan bin assignment (PLAZA 5.0)
Identifier: 5.2.7.2
Parent bin: Lipid metabolism > glycerolipid biosynthesis > phosphatidylglycerol

Genes assigned to this bin (2):
- LOC101255486 (CDP-diacylglycerol--glycerol-3-phosphate 3-phosphatidyltransferase 2)
- LOC101255984 (CDP-diacylglycerol--glycerol-3-phosphate 3-phosphatidyltransferase 2)
